beta-Alanine metabolism - Streptomyces aquilus
KEGG pathway saqu00410
Organism: Streptomyces aquilus (Prokaryotes > Bacteria > Actinomycetota > Streptomyces)
The steps and any description are KEGG's general ones. This genome's genes are matched to them by orthology.
Class: Metabolism > Metabolism of other amino acids

[Reactions]
  Propanoyl-CoA <=> Propenoyl-CoA. Electron-transferring flavoprotein + Propanoyl-CoA <=> Reduced electron-transferring flavoprotein + Propenoyl-CoA (R04432, EC 1.3.8.1). Catalysed by butyryl-CoA dehydrogenase: EJC51_11365.
  Propenoyl-CoA <=> 3-Hydroxypropionyl-CoA. 3-Hydroxypropionyl-CoA <=> Propenoyl-CoA + H2O (R03045, EC 4.2.1.17). Catalysed by enoyl-CoA hydratase: EJC51_33420; 3-hydroxyacyl-CoA dehydrogenase / enoyl-CoA hydratase / 3-hydroxybutyryl-CoA epimerase: EJC51_39325.
  3-Oxopropanoate => Acetyl-CoA. 3-Oxopropanoate + CoA + NAD+ <=> Acetyl-CoA + CO2 + NADH + H+ (R00705, EC 1.2.1.18, 1.2.1.27). Catalysed by malonate-semialdehyde dehydrogenase (acetylating) / methylmalonate-semialdehyde dehydrogenase: mmsA (EJC51_18815).
  3-Oxopropanoate => Acetyl-CoA. 3-Oxopropanoate + CoA + NADP+ <=> Acetyl-CoA + CO2 + NADPH + H+ (R00706, EC 1.2.1.18). Catalysed by malonate-semialdehyde dehydrogenase (acetylating) / methylmalonate-semialdehyde dehydrogenase: mmsA.
  beta-Alanine <=> 3-Oxopropanoate. beta-Alanine + 2-Oxoglutarate <=> 3-Oxopropanoate + L-Glutamate (R00908, EC 2.6.1.19, 2.6.1.55). Catalysed by 4-aminobutyrate aminotransferase: EJC51_37660; 4-aminobutyrate aminotransferase / (S)-3-amino-2-methylpropionate transaminase / 5-aminovalerate transaminase: gabT (EJC51_34525); taurine---2-oxoglutarate transaminase: EJC51_26580.
  beta-Alanine => Pantothenate. ATP + (R)-Pantoate + beta-Alanine <=> AMP + Diphosphate + Pantothenate (R02473, EC 6.3.2.1). Catalysed by pantoate--beta-alanine ligase: EJC51_27430.
  L-Aspartate => beta-Alanine. L-Aspartate <=> beta-Alanine + CO2 (R00489, EC 4.1.1.11, 4.1.1.15). Catalysed by aspartate 1-decarboxylase: EJC51_40340; glutamate decarboxylase: EJC51_27270.
  5,6-Dihydrouracil <=> 3-Ureidopropionate. 5,6-Dihydrouracil + H2O <=> 3-Ureidopropionate (R02269, EC 3.5.2.2). Catalysed by dihydropyrimidinase: hydA (EJC51_37675).
  3-Ureidopropionate <=> beta-Alanine. 3-Ureidopropionate + H2O <=> beta-Alanine + CO2 + Ammonia (R00905, EC 3.5.1.6). Catalysed by beta-ureidopropionase: EJC51_37655, EJC51_37670; beta-ureidopropionase / N-carbamoyl-L-amino-acid hydrolase: EJC51_20940.
  3-Aminopropanal => beta-Alanine. 3-Aminopropanal + NAD+ + H2O <=> beta-Alanine + NADH + H+ (R00904, EC 1.2.1.3). Catalysed by aldehyde dehydrogenase (NAD+): EJC51_02500, EJC51_06010, EJC51_11390, EJC51_15450, EJC51_27245, EJC51_30435.
  4-Aminobutyraldehyde => 4-Aminobutanoate. 4-Aminobutyraldehyde + NAD+ + H2O <=> 4-Aminobutanoate + NADH + H+ (R02549, EC 1.2.1.3). Catalysed by aldehyde dehydrogenase (NAD+): EJC51_02500, EJC51_06010, EJC51_11390, EJC51_15450, EJC51_27245, EJC51_30435.
  1,3-Diaminopropane => 3-Aminopropanal. 1,3-Diaminopropane + Oxygen + H2O <=> 3-Aminopropanal + Ammonia + Hydrogen peroxide (R03139, EC 1.4.3.21). Catalysed by primary-amine oxidase: EJC51_36525.
